# Folate biosynthesis - Halorussus gelatinilyticus
KEGG pathway haxz00790
Organism: Halorussus gelatinilyticus (Prokaryotes > Archaea > Methanobacteriota > Halorussus)
Projected from a reference pathway through KEGG orthologs, so not all of it need apply to this organism.
Class: Metabolism > Metabolism of cofactors and vitamins

[Molybdenum cofactor biosynthesis, GTP => molybdenum cofactor (module M00880, complete in this genome)]
1. GTP => (8S)-3',8-Cyclo-7,8-dihydroguanosine 5'-triphosphate. GTP + S-Adenosyl-L-methionine + Reduced acceptor <=> (8S)-3',8-Cyclo-7,8-dihydroguanosine 5'-triphosphate + 5'-Deoxyadenosine + L-Methionine + Acceptor (R09394, EC 4.1.99.22). Catalysed by GTP 3',8-cyclase: moaA (M0R88_13540).
2. (8S)-3',8-Cyclo-7,8-dihydroguanosine 5'-triphosphate => Precursor Z. (8S)-3',8-Cyclo-7,8-dihydroguanosine 5'-triphosphate + H2O <=> Precursor Z + Diphosphate (R11372, EC 4.6.1.17). Catalysed by cyclic pyranopterin monophosphate synthase: moaC (M0R88_00185).
3. Precursor Z => Molybdopterin. Precursor Z + 2 Thiocarboxy-[sulfur-carrier protein] <=> Molybdopterin + 2 Sulfur-carrier protein (R09395, EC 2.8.1.12). Catalysed by molybdopterin synthase catalytic subunit: M0R88_04415.
4. Molybdopterin => Adenylated molybdopterin. ATP + Molybdopterin <=> Diphosphate + Adenylated molybdopterin (R09726, EC 2.7.7.75). Catalysed by molybdopterin adenylyltransferase: M0R88_03450.
5. Adenylated molybdopterin => Molybdoenzyme molybdenum cofactor. Adenylated molybdopterin + Molybdate <=> Molybdoenzyme molybdenum cofactor + AMP + H2O (R09735, EC 2.10.1.1). Catalysed by molybdopterin molybdotransferase: M0R88_02005, M0R88_02010.

[Further reactions]
* 7,8-Dihydroneopterin => 6-(Hydroxymethyl)-7,8-dihydropterin. 7,8-Dihydroneopterin <=> Glycolaldehyde + 6-(Hydroxymethyl)-7,8-dihydropterin (R03504, EC 4.1.2.25). Catalysed by dihydroneopterin aldolase: M0R88_08475.
* 6-(Hydroxymethyl)-7,8-dihydropterin => 6-Hydroxymethyl-7,8-dihydropterin diphosphate. ATP + 6-(Hydroxymethyl)-7,8-dihydropterin <=> AMP + 6-Hydroxymethyl-7,8-dihydropterin diphosphate (R03503, EC 2.7.6.3). Catalysed by 2-amino-4-hydroxy-6-hydroxymethyldihydropteridine diphosphokinase: M0R88_16120.
* 6-(Hydroxymethyl)-7,8-dihydropterin => Dihydropteroate. 6-(Hydroxymethyl)-7,8-dihydropterin + 4-Aminobenzoate <=> Dihydropteroate + H2O (R03066, EC 2.5.1.15). Catalysed by dihydropteroate synthase: M0R88_16125; dihydrofolate synthase / dihydropteroate synthase: folP (M0R88_12955).
* 6-Hydroxymethyl-7,8-dihydropterin diphosphate => Dihydropteroate. 6-Hydroxymethyl-7,8-dihydropterin diphosphate + 4-Aminobenzoate <=> Diphosphate + Dihydropteroate (R03067, EC 2.5.1.15). Catalysed by dihydropteroate synthase: M0R88_16125; dihydrofolate synthase / dihydropteroate synthase: folP.
* Dihydropteroate => Dihydrofolate. ATP + Dihydropteroate + L-Glutamate <=> ADP + Orthophosphate + Dihydrofolate (R02237, EC 6.3.2.12). Catalysed by dihydrofolate synthase / dihydropteroate synthase: folP.
* 7,8-Dihydroneopterin 3'-triphosphate => 6-Carboxy-5,6,7,8-tetrahydropterin. 7,8-Dihydroneopterin 3'-triphosphate + H2O <=> 6-Carboxy-5,6,7,8-tetrahydropterin + Acetaldehyde + Triphosphate (R09959, EC 4.1.2.50). Catalysed by 6-pyruvoyltetrahydropterin/6-carboxytetrahydropterin synthase: M0R88_10060, M0R88_15370.
* 6-Carboxy-5,6,7,8-tetrahydropterin => 7-Carboxy-7-carbaguanine. 6-Carboxy-5,6,7,8-tetrahydropterin <=> 7-Carboxy-7-carbaguanine + Ammonia (R10002, EC 4.3.99.3). Catalysed by 7-carboxy-7-deazaguanine synthase: M0R88_15365.
* 7-Carboxy-7-carbaguanine => 7-Cyano-7-carbaguanine. 2 ATP + Ammonia + 7-Carboxy-7-carbaguanine <=> 2 AMP + 2 Diphosphate + 7-Cyano-7-carbaguanine (R09978, EC 6.3.4.20). Catalysed by 7-cyano-7-deazaguanine synthase: queC (M0R88_15355).
* 7,8-Dihydroneopterin 3'-triphosphate => 6-Pyruvoyltetrahydropterin. 7,8-Dihydroneopterin 3'-triphosphate <=> 6-Pyruvoyltetrahydropterin + Triphosphate (R04286, EC 4.2.3.12). Catalysed by 6-pyruvoyltetrahydropterin/6-carboxytetrahydropterin synthase: M0R88_10060, M0R88_15370.
* GTP => 7,8-Dihydroneopterin 2',3'-cyclic phosphate. GTP + H2O <=> 7,8-Dihydroneopterin 2',3'-cyclic phosphate + Formate + Diphosphate (R10348, EC 3.5.4.39). Catalysed by GTP cyclohydrolase IV: mptA (M0R88_02535).
* 4a-Hydroxytetrahydrobiopterin => Dihydrobiopterin. 4a-Hydroxytetrahydrobiopterin <=> Dihydrobiopterin + H2O (R04734, EC 4.2.1.96). Catalysed by 4a-hydroxytetrahydrobiopterin dehydratase: M0R88_02025.
* Molybdoenzyme molybdenum cofactor => Guanylyl molybdenum cofactor. Molybdoenzyme molybdenum cofactor + GTP <=> Guanylyl molybdenum cofactor + Diphosphate (R11581, EC 2.7.7.77). Catalysed by molybdenum cofactor guanylyltransferase: M0R88_04790.
* 5-Phospho-alpha-D-ribose 1-diphosphate + 4-Hydroxybenzoate => 4-(beta-D-Ribofuranosyl)phenol 5'-phosphate. 5-Phospho-alpha-D-ribose 1-diphosphate + 4-Hydroxybenzoate <=> 4-(beta-D-Ribofuranosyl)phenol 5'-phosphate + CO2 + Diphosphate (R11102, EC 2.4.2.54). Catalysed by beta-ribofuranosylaminobenzene 5'-phosphate synthase: M0R88_02705.

[Compounds on the reference map, across all species]
GTP; Tetrahydrofolate; 5-Phospho-alpha-D-ribose 1-diphosphate; 4-Hydroxybenzoate; Chorismate; Glycolaldehyde; Dihydrobiopterin; Tetrahydrobiopterin; Dihydrofolate; Folate; 4-Aminobenzoate; Sepiapterin; Dihydropteroate; 5,6,7,8-Tetrahydromethanopterin; 6-(Hydroxymethyl)-7,8-dihydropterin; 2,5-Diamino-6-(5-phospho-D-ribosylamino)pyrimidin-4(3H)-one; Pyrimidodiazepine; 7,8-Dihydrobiopterin; THF-polyglutamate; 6-Pyruvoyltetrahydropterin; 6-Lactoyl-5,6,7,8-tetrahydropterin; 6-Hydroxymethyl-7,8-dihydropterin diphosphate; 7,8-Dihydroneopterin; 7,8-Dihydroneopterin 3'-triphosphate; Formamidopyrimidine nucleoside triphosphate; 2,5-Diaminopyrimidine nucleoside triphosphate; Molybdopterin; Dihydroneopterin phosphate; Neopterin; 7,8-Dihydromethanopterin; 2,5-Diamino-6-(5'-triphosphoryl-3',4'-trihydroxy-2'-oxopentyl)-amino-4-oxopyrimidine; Biopterin; THF-L-glutamate; 4-Amino-4-deoxychorismate; 4a-Hydroxytetrahydrobiopterin; 7-Cyano-7-carbaguanine; 7-Aminomethyl-7-carbaguanine; Molybdoenzyme molybdenum cofactor; Precursor Z; Tetrahydrosarcinapterin; Adenylated molybdopterin; Guanylyl molybdenum cofactor; 6-Carboxy-5,6,7,8-tetrahydropterin; 7-Carboxy-7-carbaguanine; L-threo-Tetrahydrobiopterin; 4-(beta-D-Ribofuranosyl)aniline 5'-phosphate; N-[(7,8-Dihydropterin-6-yl)methyl]-4-(beta-D-ribofuranosyl)aniline 5'-phosphate; 7,8-Dihydroneopterin 2'-phosphate; 7,8-Dihydroneopterin 2',3'-cyclic phosphate; 5,6,7,8-Tetrahydromonapterin; 7,8-Dihydromonapterin; 7,8-Dihydroxanthopterin; 7,8-Dihydromonapterin 3'-triphosphate; 4-(beta-D-Ribofuranosyl)phenol 5'-phosphate; (8S)-3',8-Cyclo-7,8-dihydroguanosine 5'-triphosphate; Cytidylyl molybdenum cofactor; Thio-molybdenum cofactor; 6-(1'-Hydroxy-2'-oxopropyl)-tetrahydropterin

[Modules complete in this genome]
* Molybdenum cofactor biosynthesis, GTP => molybdenum cofactor (M00880)

[Related pathways]
* Purine metabolism; Benzoate degradation; Phenylalanine, tyrosine and tryptophan biosynthesis; One carbon pool by folate; Methane metabolism
